Organism: Digitaria exilis
Source: MapMan bin assignment (PLAZA 5.0)

Male germ division (8):
Dexi4A01G0006690, DexiUA01G0001040, Dexi6A01G0018430, Dexi7B01G0015440, Dexi6B01G0017140, Dexi7A01G0014560, Dexi6B01G0015480, Dexi4B01G0007020

Gamete fusion (11):
Dexi2A01G0009890, Dexi7A01G0018610, Dexi7B01G0019360, Dexi4B01G0009530, Dexi3B01G0004010, Dexi4A01G0009180, Dexi3A01G0004000, Dexi2B01G0016920, Dexi2B01G0009210, Dexi2B01G0009200, Dexi2A01G0017990

Embryogenesis (12):
Dexi3A01G0023170, Dexi8A01G0012900, Dexi5A01G0029840, Dexi3B01G0023870, Dexi2A01G0003490, Dexi2B01G0017670, Dexi5B01G0030170, Dexi5A01G0019400, Dexi5B01G0019720, Dexi2B01G0003330, Dexi9B01G0005680, Dexi2A01G0018920

MapMan bin: Cell cycle organisation > germline development
Identifier: 13.7
Parent bin: Cell cycle organisation
Child terms with annotated genes: Cell cycle organisation > germline development > male germ cell division (8); Cell cycle organisation > germline development > gamete fusion (11); Cell cycle organisation > germline development > embryogenesis (12)
